lupeol biosynthesis

Organism: Fragaria vesca subsp. Vesca
Source: Fvesca_vescaCyc enzyme list, placed on PMN pathways by enzyme name (computationally predicted pathway/genome database)

Reactions in order:
1. (3S)-2,3-epoxy-2,3-dihydrosqualene => lupeol (EC 5.4.99.41; RXN-111)
   enzyme: lupeol synthase, encoded by FvH4_7g10860

Genes (1): FvH4_7g10860

Identifier: PWY-112
Pathway class: Triterpenoid Biosynthesis
Evidence in the reference record: experimental
References: PMID 10930257, 9883589

Summary (from the reference record of this pathway):
General Information: Thousands of nonsteroidal triterpenes have been identified and, in spite of their elusive functions, the ubiquity of these compounds among higher plants implies that they are essential. Lupeol is a pentacyclic triterpene present in plants but not fungi and animals. Lupeol displays anti-inflammatory properties when administered to rats, yet, unlike other non-steroidal anti-inflammatory drugs, had no antinociceptive, anti-pyretic and ulcerogenic actions [PMID 11378285]. Lupeol was also reported to be involved in apoptosis [PMID 14719056]. Key Notes on the Enzymes: Lupeol is synthesized by oxidosqualene cyclases from oxidosqualene. These enzymes catalyze the cyclization, rearrangement and deprotonation of oxidosqualene to simultaneously form a variety of triterpene compounds in varying amounts. The first lupeol synthase identified from Arabidopsis thaliana was thus shown to catalyze the formation of -not only- lupeol but lupan-3β,20-diol, β-amyrin, germanicol, taraxasterol and Ψ-taraxasterol [PMID 10930257].
